# Mismatch repair - Pelosinus fermentans
KEGG pathway pft03430
Organism: Pelosinus fermentans (Prokaryotes > Bacteria > other Bacillota > Pelosinus)
The steps and any description are KEGG's general ones. This genome's genes are matched to them by orthology.
Class: Genetic Information Processing > Replication and repair

Genes:
  JBW_02276: DNA mismatch repair protein mutS [K03555]
  JBW_02505: MutS2 protein [K07456]
  JBW_02277: DNA mismatch repair protein mutL [K03572]
  JBW_02672: Helicase superfamily 1 UvrD-related protein [K03657; EC 5.6.2.4]
  JBW_03849: Helicase superfamily 1 UvrD-related protein [K03657; EC 5.6.2.4]
  JBW_02894: ATP-dependent DNA helicase PcrA [K03657; EC 5.6.2.4]
  JBW_02435: Exodeoxyribonuclease 7 large subunit [K03601; EC 3.1.11.6]
  JBW_02434: Exodeoxyribonuclease 7 small subunit [K03602; EC 3.1.11.6]
  JBW_02480: single-stranded-DNA-specific exonuclease RecJ [K07462; EC 3.1.-.-]
  JBW_01542: single-strand binding protein [K03111]
  JBW_04728: single-strand binding protein [K03111]
  JBW_02772: DNA polymerase III, alpha subunit [K02337; EC 2.7.7.7]
  JBW_02346: DNA polymerase III polC-type [K03763; EC 2.7.7.7]
  JBW_00002: DNA polymerase III, beta subunit [K02338; EC 2.7.7.7]
  JBW_04505: DNA polymerase III, subunits gamma and tau [K02343; EC 2.7.7.7]
  JBW_01862: DNA polymerase III, delta subunit [K02340; EC 2.7.7.7]
  JBW_00487: DNA polymerase III, delta prime subunit [K02341; EC 2.7.7.7]
  JBW_01703: Exonuclease RNase T and DNA polymerase III [K02342; EC 2.7.7.7]
  JBW_02893: DNA ligase [K01972; EC 6.5.1.2]
  JBW_00329: D12 class N6 adenine-specific DNA methyltransferase [K06223; EC 2.1.1.72]
